# Protein export - Berkelbacteria bacterium GW2011_GWE1_39_12
KEGG pathway bbgw03060
Organism: Berkelbacteria bacterium GW2011_GWE1_39_12 (Prokaryotes > Bacteria > Bacteria incertae sedis > Bacteria candidate phyla)
Projected from a reference pathway through KEGG orthologs, so not all of it need apply to this organism.
Class: Genetic Information Processing > Folding, sorting and degradation

## Genes
UT28_C0001G0957: preprotein translocase subunit SecY, preprotein translocase subunit SecY [K03076]
UT28_C0001G0063: Preprotein translocase subunit SecE, preprotein translocase subunit SecE [K03073]
UT28_C0001G0667: preprotein translocase subunit SecG, preprotein translocase subunit SecG [K03075]
UT28_C0001G0032: protein-export membrane protein SecD, preprotein translocase subunit SecD [K03072]
UT28_C0001G0033: protein-export membrane protein SecF, preprotein translocase subunit SecF [K03074]
UT28_C0001G0442: membrane protein insertase, YidC/Oxa1 family, preprotein translocase subunit YidC [K03217]
UT28_C0001G0699: Preprotein translocase subunit SecA, preprotein translocase subunit SecA [K03070; EC 7.4.2.8]
UT28_C0001G0507: signal peptidase I, signal peptidase I [K03100; EC 3.4.21.89]
UT28_C0001G0816: putative signal peptidase I, signal peptidase I [K03100; EC 3.4.21.89]
lspA (UT28_C0001G0820): lipoprotein signal peptidase [K03101; EC 3.4.23.36]
